Arginine biosynthesis in Gloeothece verrucosa PCC 7822

Genome GCF_000147335.1 (Cyanobacteriota); 11 of 12 orthologous groups present.

- ArgA, N-acetylglutamate synthase (COG1246; EC 2.3.1.1): CYAN7822_RS07240 (WP_013321588.1, 162 aa), CYAN7822_RS19145 (WP_013323909.1, 149 aa), CYAN7822_RS20705 (WP_013324203.1, 152 aa), CYAN7822_RS23560 (WP_013324748.1, 167 aa), CYAN7822_RS24925 (WP_013325029.1, 153 aa)
- ArgJ, Glutamate N-acetyltransferase (ornithine transacetylase) (COG1364; EC 2.3.1.1;EC 2.3.1.35): CYAN7822_RS21875 (WP_013324436.1, 413 aa)
- ArgB, N-acetylglutamate kinase (COG0548; EC 2.7.2.8): CYAN7822_RS10520 (WP_013322242.1, 297 aa)
- ArgC, N-acetyl-gamma-glutamylphosphate reductase (COG0002; EC 1.2.1.38): CYAN7822_RS27195 (WP_013325478.1, 352 aa)
- ArgD, Acetylornithine aminotransferase (COG4992; EC 2.6.1.11;EC 2.6.1.17): CYAN7822_RS06335 (WP_157871875.1, 409 aa)
- ArgE, Acetylornithine deacetylase (COG0624; EC 3.5.1.16): CYAN7822_RS21970 (WP_013324454.1, 388 aa)
- CarA, Carbamoylphosphate synthase small subunit (COG0505; EC 6.3.5.5): CYAN7822_RS03730 (WP_013320908.1, 380 aa)
- CarB, Carbamoylphosphate synthase large subunit (COG0458; EC 6.3.5.5): CYAN7822_RS15535 (WP_013323226.1, 1082 aa)
- ArgF, Ornithine carbamoyltransferase (COG0078; EC 2.1.3.3): CYAN7822_RS13615 (WP_013322849.1, 309 aa)
- ArgG, Argininosuccinate synthase (COG0137; EC 6.3.4.5): CYAN7822_RS01900 (WP_013320547.1, 400 aa)
- ArgH, Argininosuccinate lyase (COG0165; EC 4.3.2.1): CYAN7822_RS15220 (WP_013323161.1, 462 aa)
Not found in this genome: ArgD (COG0160)
